Organism: Rhodanobacter denitrificans. Proteins placed by automatic annotation (unreviewed entries).

Member: dTDP-4-dehydrorhamnose reductase (EC 1.1.1.133). Genes: R2APBS1_0571 (M4NAX3), rfbD (DEO45_02235, A0A368KHY5)
  dTDP-beta-L-rhamnose + NADP(+) = dTDP-4-dehydro-beta-L-rhamnose + NADPH + H(+) [RHEA:21796]

Pathway: LPS O-antigen biosynthesis (bacterial outer membrane biogenesis) in Rhodanobacter denitrificans.
